Organism: Homo sapiens

Predicted complexes listed under this subunit:
- ODAPH, [this subunit] [hu.MAP2]
- KRTAP13-2, [this subunit] [hu.MAP]
- SPINK2, GCHFR, [this subunit] [hu.MAP3]
- SPINK2, GCHFR, [this subunit], MIPEP [hu.MAP3]

Subunit: NUDT8